cell wall > cell wall proteins > proline rich proteins
Chlamydomonas reinhardtii, MapMan bin assignment (MapMan 3, JGI v5.5)

Identifier: 10.5.2
Parent bin: cell wall > cell wall proteins

Genes assigned to this bin (5):
- CHLRE_16g693601v5 (uncharacterized protein)
- CHLRE_06g258800v5 (uncharacterized protein)
- CHLRE_12g488450v5 (uncharacterized protein)
- CHLRE_16g693500v5 (uncharacterized protein)
- CHLRE_16g693600v5 (uncharacterized protein)
